# Mismatch repair - Gigantopelta aegis (peltospirid snail)
KEGG pathway gae03430
Organism: Gigantopelta aegis (peltospirid snail) (Eukaryotes > Animals > other Protostomes > Mollusks)
Genes are placed on KEGG's reference pathway by orthology. The organism may not use every step.
Class: Genetic Information Processing > Replication and repair

DNA mismatch repair (MMR) is a highly conserved biological pathway that plays a key role in maintaining genomic stability. MMR corrects DNA mismatches generated during DNA replication, thereby preventing mutations from becoming permanent in dividing cells. MMR also suppresses homologous recombination and was recently shown to play a role in DNA damage signaling. Defects in MMR are associated with genome-wide instability, predisposition to certain types of cancer including HNPCC, resistance to certain chemotherapeutic agents, and abnormalities in meiosis and sterility in mammalian systems. The Escherichia coli MMR pathway has been extensively studied and is well characterized. In E. coli, the mismatch-activated MutS-MutL-ATP complex licenses MutH to incise the nearest unmethylated GATC sequence. UvrD and an exonuclease generate a gap. This gap is filled by pol III and DNA ligase. The GATC sites are then methylated by Dam. Several human MMR proteins have been identified based on their homology to E. coli MMR proteins. These include human homologs of MutS and MutL. Although E. coli MutS and MutL proteins are homodimers, human MutS and MutL homologs are heterodimers. The role of hemimethylated dGATC sites as a signal for strand discrimination is not conserved from E. coli to human. Human MMR is presumed to be nick-directed in vivo, and is thought to discriminate daughter and template strands using a strand-specific nick.

Genes
* 121382242: DNA polymerase delta catalytic subunit-like [K02327; EC 2.7.7.7]
* 121379115: DNA polymerase delta subunit 2-like [K02328]
* 121381205: single-stranded DNA-binding protein, mitochondrial-like [K03111]
* 121367482: DNA polymerase delta subunit 3-like isoform X1 [K03504]
* 121369428: DNA polymerase delta subunit 4-like [K03505]
* 121378882: proliferating cell nuclear antigen-like [K04802]
* 121368279: replication protein A 70 kDa DNA-binding subunit-like [K07466]
* 121382358: DNA mismatch repair protein Mlh1-like [K08734]
* 121371045: DNA mismatch repair protein Msh2-like [K08735]
* 121382551: DNA mismatch repair protein Msh3-like [K08736]
* 121377225: DNA mismatch repair protein Msh6-like [K08737]
* 121370257: uncharacterized protein LOC121370257 [K08739]
* 121375883: replication protein A 32 kDa subunit-like [K10739]
* 121380873: uncharacterized protein LOC121380873 [K10740]
* 121370332: exonuclease 1-like [K10746; EC 3.1.-.-]
* 121378472: DNA ligase 1-like [K10747; EC 6.5.1.1, 6.5.1.6, 6.5.1.7]
* 121377118: replication factor C subunit 1-like isoform X1 [K10754]
* 121369013: replication factor C subunit 2-like [K10755]
* 121375295: replication factor C subunit 4-like isoform X1 [K10755]
* 121391278: LOW QUALITY PROTEIN: replication factor C subunit 2-like [K10755]
* 121369324: replication factor C subunit 5-like [K10756]
* 121375698: replication factor C subunit 3-like [K10756]
* 121379189: mismatch repair endonuclease PMS2-like isoform X1 [K10858]
